Transport, Inner Membrane in Desulfitibacter alkalitolerans DSM 16504
Subsystem of EMBL GEMs Desulfitibacter alkalitolerans DSM 16504, a genome-scale metabolic model of Desulfitibacter alkalitolerans DSM 16504. It holds 82 reactions and 37 genes.
The model file names no subsystems; reactions are grouped by the subsystem or pathway that their identifiers have in BiGG, VMH, KEGG or MetaCyc, so a group may be only a fragment of its pathway.

1. 1,2 diacylglycerol transport via flipping (periplasm to cytoplasm, n-C12:0) (12DGR120tipp)
   1,2-Diacyl-sn-glycerol (didodecanoyl, n-C12:0) [periplasm] → 1,2-Diacyl-sn-glycerol (didodecanoyl, n-C12:0) [cytosol]

2. 1,2 diacylglycerol transport via flipping (periplasm to cytoplasm, n-C14:0) (12DGR140tipp)
   1,2-Diacyl-sn-glycerol (ditetradecanoyl, n-C14:0) [periplasm] → 1,2-Diacyl-sn-glycerol (ditetradecanoyl, n-C14:0) [cytosol]

3. 1,3-propanediol transporter (facilitated diffusion, periplasm) (13PPDtpp)
   1,3-Propanediol [periplasm] ⇌ 1,3-Propanediol [cytosol]

4. 2-Acyl-sn-glycero-3-phosphatidate (n-C14:0) transporter via facilitated diffusion (periplasm) (2AGPA140tipp)
   2-tetradecanoyl-sn-glycerol 3-phosphate [periplasm] → 2-tetradecanoyl-sn-glycerol 3-phosphate [cytosol]

5. 2-Acyl-sn-glycero-3-phosphoethanolamine (n-C12:0) transporter via facilitated diffusion (periplasm) (2AGPE120tipp)
   2-Acyl-sn-glycero-3-phosphoethanolamine (n-C12:0) [periplasm] → 2-Acyl-sn-glycero-3-phosphoethanolamine (n-C12:0) [cytosol]

6. 2-Acyl-sn-glycero-3-phosphoethanolamine (n-C14:0) transporter via facilitated diffusion (periplasm) (2AGPE140tipp)
   2-Acyl-sn-glycero-3-phosphoethanolamine (n-C14:0) [periplasm] → 2-Acyl-sn-glycero-3-phosphoethanolamine (n-C14:0) [cytosol]

7. 2-Acyl-sn-glycero-3-phosphoethanolamine (n-C14:1) transporter via facilitated diffusion (periplasm) (2AGPE141tipp)
   2-Acyl-sn-glycero-3-phosphoethanolamine (n-C14:1) [periplasm] → 2-Acyl-sn-glycero-3-phosphoethanolamine (n-C14:1) [cytosol]

8. 2-Acyl-sn-glycero-3-phosphoethanolamine (n-C16:1) transporter via facilitated diffusion (periplasm) (2AGPE161tipp)
   2-Acyl-sn-glycero-3-phosphoethanolamine (n-C16:1) [periplasm] → 2-Acyl-sn-glycero-3-phosphoethanolamine (n-C16:1) [cytosol]

9. 2-Acyl-sn-glycero-3-phosphoethanolamine (n-C18:0) transporter via facilitated diffusion (periplasm) (2AGPE180tipp)
   2-Acyl-sn-glycero-3-phosphoethanolamine (n-C18:0) [periplasm] → 2-Acyl-sn-glycero-3-phosphoethanolamine (n-C18:0) [cytosol]

10. 2-Acyl-sn-glycero-3-phosphoethanolamine (n-C18:1) transporter via facilitated diffusion (periplasm) (2AGPE181tipp)
   2-Acyl-sn-glycero-3-phosphoethanolamine (n-C18:1) [periplasm] → 2-Acyl-sn-glycero-3-phosphoethanolamine (n-C18:1) [cytosol]

11. 2-Acyl-sn-glycero-3-phosphoglycerol (n-C12:0) transporter via facilitated diffusion (periplasm) (2AGPG120tipp)
   2-Acyl-sn-glycero-3-phosphoglycerol (n-C12:0) [periplasm] → 2-Acyl-sn-glycero-3-phosphoglycerol (n-C12:0) [cytosol]

12. 2-Acyl-sn-glycero-3-phosphoglycerol (n-C14:1) transporter via facilitated diffusion (periplasm) (2AGPG141tipp)
   2-Acyl-sn-glycero-3-phosphoglycerol (n-C14:1) [periplasm] → 2-Acyl-sn-glycero-3-phosphoglycerol (n-C14:1) [cytosol]

13. 2-Acyl-sn-glycero-3-phosphoglycerol (n-C16:0) transporter via facilitated diffusion (periplasm) (2AGPG160tipp)
   2-Acyl-sn-glycero-3-phosphoglycerol (n-C16:0) [periplasm] → 2-Acyl-sn-glycero-3-phosphoglycerol (n-C16:0) [cytosol]

14. 2-Acyl-sn-glycero-3-phosphoglycerol (n-C18:0) transporter via facilitated diffusion (periplasm) (2AGPG180tipp)
   2-Acyl-sn-glycero-3-phosphoglycerol (n-C18:0) [periplasm] → 2-Acyl-sn-glycero-3-phosphoglycerol (n-C18:0) [cytosol]

15. 2-Acyl-sn-glycero-3-phosphoglycerol (n-C18:1) transporter via facilitated diffusion (periplasm) (2AGPG181tipp)
   2-Acyl-sn-glycero-3-phosphoglycerol (n-C18:1) [periplasm] → 2-Acyl-sn-glycero-3-phosphoglycerol (n-C18:1) [cytosol]

16. 2DHGLCNkt tpp (2DHGLCNkt_tpp)
   H+ [periplasm] + 2-Dehydro-D-gluconate [periplasm] → H+ [cytosol] + 2-Dehydro-D-gluconate [cytosol]

17. 3OXOADPt LPAREN pp RPAREN (3OXOADPt_pp)
   H+ [periplasm] + 3-Oxoadipate [periplasm] ⇌ H+ [cytosol] + 3-Oxoadipate [cytosol]

18. 4 hydroxyphenylacetate transport in via proton symport periplasm (4HOXPACt2pp)
   H+ [periplasm] + 4-Hydroxyphenylacetate [periplasm] → H+ [cytosol] + 4-Hydroxyphenylacetate [cytosol]
   Genes: WP_035269326.1

19. D-alanyl-D-alanine (DalaDala) transport via ABC system (periplasm) (ALAALAabcpp)
   ATP [cytosol] + H2O [cytosol] + D-Alanyl-D-alanine [periplasm] → ADP [cytosol] + D-Alanyl-D-alanine [cytosol] + H+ [cytosol] + Phosphate [cytosol]

20. Arsenite transporter via sodium antiport (periplasm) (ASO3t4pp)
   Arsenite [cytosol] + Sodium [periplasm] → Sodium [cytosol] + Arsenite [periplasm]
   Genes: WP_028306774.1

21. L-aspartate transport in via proton symport (periplasm) (ASPt2pp)
   L-Aspartate [periplasm] + H+ [periplasm] → L-Aspartate [cytosol] + H+ [cytosol]
   Genes: WP_028309542.1

22. Butanol transport via proton symport (periplasm) (BTOHt2rpp)
   H+ [periplasm] + Butanol [periplasm] ⇌ H+ [cytosol] + Butanol [cytosol]

23. Choline transport via proton symport (periplasm) (CHLt2pp)
   Choline [periplasm] + H+ [periplasm] → Choline [cytosol] + H+ [cytosol]
   Genes: WP_084295491.1

24. CO2 transporter via diffusion (periplasm) (CO2tpp)
   CO2 [periplasm] ⇌ CO2 [cytosol]
   Genes: none (spontaneous)

25. P-cresol transport out via proton antiport (periplasm) (CRESt2ipp)
   P-Cresol [cytosol] + H+ [periplasm] → H+ [cytosol] + P-Cresol [periplasm]

26. L-carnitine outward transport (H+ antiport) (CRNt2rpp)
   L-Carnitine [periplasm] + H+ [periplasm] ⇌ L-Carnitine [cytosol] + H+ [cytosol]

27. Carnitine/butyrobetaine antiporter (periplasm) (CRNt7pp)
   Gamma-butyrobetaine [cytosol] + L-Carnitine [periplasm] → L-Carnitine [cytosol] + Gamma-butyrobetaine [periplasm]

28. Ethanol reversible transport via diffusion (periplasm) (ETOHtrpp)
   Ethanol [periplasm] ⇌ Ethanol [cytosol]
   Genes: none (spontaneous)

29. Fatty-acid--CoA ligase (isovalerate transport via vectoral Co-A coupling) (FACOAL50It2pp)
   ATP [cytosol] + CoA [cytosol] + H+ [periplasm] + 3-Methylbutanoic acid [periplasm] → AMP [cytosol] + H+ [cytosol] + Diphosphate [cytosol] + Isovaleryl-CoA [cytosol]

30. Iron (II) transport via ABC system (GTP) (periplasm) (FE2Gabcpp)
   GTP [cytosol] + H2O [cytosol] + Fe2+ [periplasm] → Fe2+ [cytosol] + GDP [cytosol] + H+ [cytosol] + Phosphate [cytosol]
   Genes: WP_028307592.1

31. Iron (III) transport via ABC system (GTP) (periplasm) (FE3Gabcpp)
   GTP [cytosol] + H2O [cytosol] + Fe3+ [periplasm] → Fe3+ [cytosol] + GDP [cytosol] + H+ [cytosol] + Phosphate [cytosol]
   Genes: WP_028307592.1

32. Enterochelin transport2 via ABC system periplasm (FEENTER2tpp)
   ATP [cytosol] + Enterochelin [cytosol] + H2O [cytosol] → ADP [cytosol] + H+ [cytosol] + Phosphate [cytosol] + Enterochelin [periplasm]
   Genes: WP_028307909.1

33. D-galacturonate transport via proton symport, reversible (periplasm) (GALURt2rpp)
   D-Galacturonate [periplasm] + H+ [periplasm] ⇌ D-Galacturonate [cytosol] + H+ [cytosol]

34. D-gluconate transport via proton symport, reversible (periplasm) (GLCNt2rpp)
   D-Gluconate [periplasm] + H+ [periplasm] ⇌ D-Gluconate [cytosol] + H+ [cytosol]
   Genes: WP_028308738.1

35. D-glucose transport in via proton symport (periplasm) (GLCt2pp)
   D-Glucose [periplasm] + H+ [periplasm] → D-Glucose [cytosol] + H+ [cytosol]
   Genes: WP_028308510.1

36. L-glutamate transport via proton symport, reversible (periplasm) (GLUt2rpp)
   L-Glutamate [periplasm] + H+ [periplasm] ⇌ L-Glutamate [cytosol] + H+ [cytosol]
   Genes: WP_028309542.1

37. Glycerol transport via channel (periplasm) (GLYCtpp)
   Glycerol [cytosol] ⇌ Glycerol [periplasm]
   Genes: none (spontaneous)

38. H2O transport via diffusion (periplasm) (H2Otpp)
   H2O [periplasm] ⇌ H2O [cytosol]
   Genes: none (spontaneous)

39. Hydrogen transport diffusion (periplasm) (H2tpp)
   H2 [periplasm] ⇌ H2 [cytosol]
   Genes: none (spontaneous)

40. L-isoleucine transport via ABC system (periplasm) (ILEabcpp)
   ATP [cytosol] + H2O [cytosol] + L-Isoleucine [periplasm] → ADP [cytosol] + H+ [cytosol] + L-Isoleucine [cytosol] + Phosphate [cytosol]
   Genes: WP_028306507.1 and WP_028307981.1 and WP_028308032.1 and WP_028309019.1 and WP_084296003.1

41. Indole transport via proton symport, irreversible (periplasm) (INDOLEt2pp)
   H+ [cytosol] + Indole [cytosol] → H+ [periplasm] + Indole [periplasm]
   Genes: WP_028308082.1 or WP_084295951.1

42. L-leucine transport via ABC system (periplasm) (LEUabcpp)
   ATP [cytosol] + H2O [cytosol] + L-Leucine [periplasm] → ADP [cytosol] + H+ [cytosol] + L-Leucine [cytosol] + Phosphate [cytosol]
   Genes: WP_028306507.1 and WP_028307981.1 and WP_028308032.1 and WP_028309019.1 and WP_084296003.1

43. Methanol reversible transport via diffusion (periplasm) (MEOHtrpp)
   Methanol [periplasm] ⇌ Methanol [cytosol]
   Genes: none (spontaneous)

44. Nitrogen exchange, diffusion (periplasm) (N2trpp)
   Nitrogen [periplasm] ⇌ Nitrogen [cytosol]

45. Nitrate transport in via proton symport (periplasm) (NO3t2pp)
   H+ [periplasm] + Nitrate [periplasm] → H+ [cytosol] + Nitrate [cytosol]

46. Phosphatidate transport via ABC system (n-C14:0, periplasm) (PA140abcpp)
   ATP [cytosol] + H2O [cytosol] + 1,2-ditetradecanoyl-sn-glycerol 3-phosphate [cytosol] → ADP [cytosol] + H+ [cytosol] + Phosphate [cytosol] + 1,2-ditetradecanoyl-sn-glycerol 3-phosphate [periplasm]
   Genes: WP_028307908.1 or WP_028307909.1 or WP_051534019.1

47. Phosphatidylethanolamine transport via ABC system (n-C12:0, periplasm) (PE120abcpp)
   ATP [cytosol] + H2O [cytosol] + Phosphatidylethanolamine (didodecanoyl, n-C12:0) [cytosol] → ADP [cytosol] + H+ [cytosol] + Phosphate [cytosol] + Phosphatidylethanolamine (didodecanoyl, n-C12:0) [periplasm]
   Genes: WP_028307908.1 or WP_028307909.1 or WP_051534019.1

48. Phosphatidylethanolamine transport via ABC system (n-C14:0, periplasm) (PE140abcpp)
   ATP [cytosol] + H2O [cytosol] + Phosphatidylethanolamine (ditetradecanoyl, n-C14:0) [cytosol] → ADP [cytosol] + H+ [cytosol] + Phosphate [cytosol] + Phosphatidylethanolamine (ditetradecanoyl, n-C14:0) [periplasm]
   Genes: WP_028307908.1 or WP_028307909.1 or WP_051534019.1

49. Phosphatidylethanolamine transport via ABC system (n-C14:1, periplasm) (PE141abcpp)
   ATP [cytosol] + H2O [cytosol] + Phosphatidylethanolamine (ditetradec-7-enoyl, n-C14:1) [cytosol] → ADP [cytosol] + H+ [cytosol] + Phosphate [cytosol] + Phosphatidylethanolamine (ditetradec-7-enoyl, n-C14:1) [periplasm]
   Genes: WP_028307908.1 or WP_028307909.1 or WP_051534019.1

50. Phosphatidylethanolamine transport via ABC system (n-C16:0, periplasm) (PE160abcpp)
   ATP [cytosol] + H2O [cytosol] + Phosphatidylethanolamine (dihexadecanoyl, n-C16:0) [cytosol] → ADP [cytosol] + H+ [cytosol] + Phosphate [cytosol] + Phosphatidylethanolamine (dihexadecanoyl, n-C16:0) [periplasm]
   Genes: WP_028307908.1 or WP_028307909.1 or WP_051534019.1

51. Phosphatidylethanolamine transport via ABC system (n-C16:1, periplasm) (PE161abcpp)
   ATP [cytosol] + H2O [cytosol] + Phosphatidylethanolamine (dihexadec-9enoyl, n-C16:1) [cytosol] → ADP [cytosol] + H+ [cytosol] + Phosphate [cytosol] + Phosphatidylethanolamine (dihexadec-9enoyl, n-C16:1) [periplasm]
   Genes: WP_028307908.1 or WP_028307909.1 or WP_051534019.1

52. Phosphatidylethanolamine transport via ABC system (n-C18:0, periplasm) (PE180abcpp)
   ATP [cytosol] + H2O [cytosol] + Phosphatidylethanolamine (dioctadecanoyl, n-C18:0) [cytosol] → ADP [cytosol] + H+ [cytosol] + Phosphate [cytosol] + Phosphatidylethanolamine (dioctadecanoyl, n-C18:0) [periplasm]
   Genes: WP_028307908.1 or WP_028307909.1 or WP_051534019.1

53. Phosphatidylethanolamine transport via ABC system (n-C18:1, periplasm) (PE181abcpp)
   ATP [cytosol] + H2O [cytosol] + Phosphatidylethanolamine (dioctadec-11-enoyl, n-C18:1) [cytosol] → ADP [cytosol] + H+ [cytosol] + Phosphate [cytosol] + Phosphatidylethanolamine (dioctadec-11-enoyl, n-C18:1) [periplasm]
   Genes: WP_028307908.1 or WP_028307909.1 or WP_051534019.1

54. Phosphatidylglycerol transport via ABC system (n-C12:0, periplasm) (PG120abcpp)
   ATP [cytosol] + H2O [cytosol] + Phosphatidylglycerol (didodecanoyl, n-C12:0) [cytosol] → ADP [cytosol] + H+ [cytosol] + Phosphate [cytosol] + Phosphatidylglycerol (didodecanoyl, n-C12:0) [periplasm]
   Genes: WP_028307908.1 or WP_028307909.1 or WP_051534019.1

55. Phosphatidylglycerol transport via ABC system (n-C14:1, periplasm) (PG141abcpp)
   ATP [cytosol] + H2O [cytosol] + Phosphatidylglycerol (ditetradec-7-enoyl, n-C14:1) [cytosol] → ADP [cytosol] + H+ [cytosol] + Phosphate [cytosol] + Phosphatidylglycerol (ditetradec-7-enoyl, n-C14:1) [periplasm]
   Genes: WP_028307908.1 or WP_028307909.1 or WP_051534019.1

56. Phosphatidylglycerol transport via ABC system (n-C16:0, periplasm) (PG160abcpp)
   ATP [cytosol] + H2O [cytosol] + Phosphatidylglycerol (dihexadecanoyl, n-C16:0) [cytosol] → ADP [cytosol] + H+ [cytosol] + Phosphate [cytosol] + Phosphatidylglycerol (dihexadecanoyl, n-C16:0) [periplasm]
   Genes: WP_028307908.1 or WP_028307909.1 or WP_051534019.1

57. Phosphatidylglycerol transport via ABC system (n-C18:0, periplasm) (PG180abcpp)
   ATP [cytosol] + H2O [cytosol] + Phosphatidylglycerol (dioctadecanoyl, n-C18:0) [cytosol] → ADP [cytosol] + H+ [cytosol] + Phosphate [cytosol] + Phosphatidylglycerol (dioctadecanoyl, n-C18:0) [periplasm]
   Genes: WP_028307908.1 or WP_028307909.1 or WP_051534019.1

58. Phosphatidylglycerol transport via ABC system (n-C18:1, periplasm) (PG181abcpp)
   ATP [cytosol] + H2O [cytosol] + Phosphatidylglycerol (dioctadec-11-enoyl, n-C18:1) [cytosol] → ADP [cytosol] + H+ [cytosol] + Phosphate [cytosol] + Phosphatidylglycerol (dioctadec-11-enoyl, n-C18:1) [periplasm]
   Genes: WP_028307908.1 or WP_028307909.1 or WP_051534019.1

59. Phosphatidylglycerophosphate transport via ABC system (n-C12:0, periplasm) (PGP120abcpp)
   ATP [cytosol] + H2O [cytosol] + Phosphatidylglycerophosphate (didodecanoyl, n-C12:0) [cytosol] → ADP [cytosol] + H+ [cytosol] + Phosphate [cytosol] + Phosphatidylglycerophosphate (didodecanoyl, n-C12:0) [periplasm]
   Genes: WP_028307908.1 or WP_028307909.1 or WP_051534019.1

60. Phosphatidylglycerophosphate transport via ABC system (n-C14:0, periplasm) (PGP140abcpp)
   ATP [cytosol] + H2O [cytosol] + Phosphatidylglycerophosphate (ditetradecanoyl, n-C14:0) [cytosol] → ADP [cytosol] + H+ [cytosol] + Phosphate [cytosol] + Phosphatidylglycerophosphate (ditetradecanoyl, n-C14:0) [periplasm]
   Genes: WP_028307908.1 or WP_028307909.1 or WP_051534019.1

61. Phosphatidylglycerophosphate transport via ABC system (n-C16:0, periplasm) (PGP160abcpp)
   ATP [cytosol] + H2O [cytosol] + Phosphatidylglycerophosphate (dihexadecanoyl, n-C16:0) [cytosol] → ADP [cytosol] + H+ [cytosol] + Phosphate [cytosol] + Phosphatidylglycerophosphate (dihexadecanoyl, n-C16:0) [periplasm]
   Genes: WP_028307908.1 or WP_028307909.1 or WP_051534019.1

62. Phosphatidylglycerophosphate transport via ABC system (n-C18:0, periplasm) (PGP180abcpp)
   ATP [cytosol] + H2O [cytosol] + Phosphatidylglycerophosphate (dioctadecanoyl, n-C18:0) [cytosol] → ADP [cytosol] + H+ [cytosol] + Phosphate [cytosol] + Phosphatidylglycerophosphate (dioctadecanoyl, n-C18:0) [periplasm]
   Genes: WP_028307908.1 or WP_028307909.1 or WP_051534019.1

63. Phosphatidylglycerophosphate transport via ABC system (n-C18:1, periplasm) (PGP181abcpp)
   ATP [cytosol] + H2O [cytosol] + Phosphatidylglycerophosphate (dioctadec-11-enoyl, n-C18:1) [cytosol] → ADP [cytosol] + H+ [cytosol] + Phosphate [cytosol] + Phosphatidylglycerophosphate (dioctadec-11-enoyl, n-C18:1) [periplasm]
   Genes: WP_028307908.1 or WP_028307909.1 or WP_051534019.1

64. Protoheme transport via ABC system (periplasm) (PHEMEabcpp), EC 3.6.3.41
   ATP [cytosol] + H2O [cytosol] + Protoheme [cytosol] → ADP [cytosol] + H+ [cytosol] + Phosphate [cytosol] + Protoheme [periplasm]
   Genes: WP_028309417.1 and WP_028309418.1 and WP_035270416.1

65. Phosphate transport in via three Na+ symporter (periplasm) (PIt7ipp)
   3 Sodium [periplasm] + Phosphate [periplasm] → 3 Sodium [cytosol] + Phosphate [cytosol]
   Genes: WP_028307300.1

66. Inorganic diphosphatase (one proton translocation) (periplasm) (PPA_1pp), EC 3.6.1.1
   H2O [cytosol] + Diphosphate [cytosol] → 2 Phosphate [cytosol] + H+ [periplasm]
   Genes: WP_035268549.1

67. Na+/Propionate symporter (periplasm) (PPAt4pp)
   Sodium [periplasm] + Propionate (n-C3:0) [periplasm] → Sodium [cytosol] + Propionate (n-C3:0) [cytosol]
   Genes: WP_028307703.1

68. Na+/Proline-L symporter (periplasm) (PROt4pp)
   Sodium [periplasm] + L-Proline [periplasm] → Sodium [cytosol] + L-Proline [cytosol]
   Genes: WP_028307703.1

69. Putrescine transport via ABC system (periplasm) (PTRCabcpp), EC 3.6.3.31
   ATP [cytosol] + H2O [cytosol] + Putrescine [periplasm] → ADP [cytosol] + H+ [cytosol] + Phosphate [cytosol] + Putrescine [cytosol]
   Genes: WP_035270609.1

70. Salmochelin S4 transport via ABC system periplasm (SALCHS4abcpp)
   ATP [cytosol] + H2O [cytosol] + Salmochelin-S4 [cytosol] → ADP [cytosol] + H+ [cytosol] + Phosphate [cytosol] + Salmochelin-S4 [periplasm]
   Genes: WP_028307909.1

71. L-threonine transport via ABC system (periplasm) (THRabcpp)
   ATP [cytosol] + H2O [cytosol] + L-Threonine [periplasm] → ADP [cytosol] + H+ [cytosol] + Phosphate [cytosol] + L-Threonine [cytosol]
   Genes: WP_028306507.1 and WP_028307981.1 and WP_028308032.1 and WP_028309019.1 and WP_084296003.1

72. Toluene transport via diffusion (TOLtpp)
   Toluene [periplasm] ⇌ Toluene [cytosol]

73. L-tyrosine reversible transport via proton symport (periplasm) (TYRt2rpp)
   H+ [periplasm] + L-Tyrosine [periplasm] ⇌ H+ [cytosol] + L-Tyrosine [cytosol]
   Genes: WP_028306588.1

74. L-valine transport via ABC system (periplasm) (VALabcpp)
   ATP [cytosol] + H2O [cytosol] + L-Valine [periplasm] → ADP [cytosol] + H+ [cytosol] + Phosphate [cytosol] + L-Valine [cytosol]
   Genes: WP_028306507.1 and WP_028307981.1 and WP_028308032.1 and WP_028309019.1 and WP_084296003.1

75. Arsenate reversible transport via symport (periplasm) (ASO4rt2rpp)
   H+ [periplasm] + Arsenate [periplasm] ⇌ Arsenate [cytosol] + H+ [cytosol]

76. Arsenate transporter via sodium antiport (periplasm) (ASO4t4pp)
   Arsenate [cytosol] + Sodium [periplasm] → Sodium [cytosol] + Arsenate [periplasm]
   Genes: WP_028306774.1

77. L-cysteine uptake via ABC system (periplasm) (CYSabcpp), EC 3.6.3.21
   ATP [cytosol] + H2O [cytosol] + L-Cysteine [periplasm] → ADP [cytosol] + L-Cysteine [cytosol] + H+ [cytosol] + Phosphate [cytosol]
   Genes: WP_028306540.1 and WP_028306541.1 and WP_028309147.1

78. L-cysteine export via facilitated transport (CYStpp)
   L-Cysteine [cytosol] → L-Cysteine [periplasm]
   Genes: WP_028306466.1 or WP_028309356.1 or WP_051533713.1

79. D-arabinose transport via proton symport (periplasm) (DARBt2rpp)
   H+ [periplasm] + D Arabinose [periplasm] → H+ [cytosol] + D Arabinose [cytosol]

80. D-arabinose transport via proton antiport (periplasm) (DARBt3ipp)
   H+ [periplasm] + D Arabinose [cytosol] → H+ [cytosol] + D Arabinose [periplasm]
   Genes: WP_035267662.1

81. Glutathione export via ABC system (cytoplasm to periplasm) (GTHRDabc2pp)
   ATP [cytosol] + Reduced glutathione [cytosol] + H2O [cytosol] → ADP [cytosol] + H+ [cytosol] + Phosphate [cytosol] + Reduced glutathione [periplasm]
   Genes: WP_028307908.1

82. Reduced glutathione via ABC system (periplasm) (GTHRDabcpp)
   ATP [cytosol] + H2O [cytosol] + Reduced glutathione [periplasm] → ADP [cytosol] + Reduced glutathione [cytosol] + H+ [cytosol] + Phosphate [cytosol]
   Genes: (WP_028306616.1 and WP_051533761.1 and WP_051533935.1 and WP_084295443.1) or (WP_028309007.1 and WP_051533761.1 and WP_051533935.1 and WP_084295443.1)

Genes: WP_035269326.1, WP_028306774.1, WP_028309542.1, WP_084295491.1, WP_028306540.1, WP_028306541.1, WP_028309147.1, WP_028306466.1, WP_028309356.1, WP_051533713.1, WP_035267662.1, WP_028307592.1, WP_028307909.1, WP_028308738.1, WP_028308510.1, WP_028307908.1, WP_028306616.1, WP_051533761.1, WP_051533935.1, WP_084295443.1, WP_028309007.1, WP_028306507.1, WP_028307981.1, WP_028308032.1, WP_028309019.1, WP_084296003.1, WP_028308082.1, WP_084295951.1, WP_051534019.1, WP_028309417.1, WP_028309418.1, WP_035270416.1, WP_028307300.1, WP_035268549.1, WP_028307703.1, WP_035270609.1, WP_028306588.1